GDP-alpha-D-mannose biosynthesis in Trichomalopsis sarcophagae

Class: Nucleotide-sugar biosynthesis. Proteins placed by automatic annotation (unreviewed entries).

Sub-pathway: alpha-D-mannose 1-phosphate from D-fructose 6-phosphate
Step 2 of 2: phosphomannomutase (EC 5.4.2.8). Genes: TSAR_013852 (A0A232FAC3)
  alpha-D-mannose 1-phosphate = D-mannose 6-phosphate [RHEA:11140]
